LPS core biosynthesis in Polynucleobacter asymbioticus QLW-P1DMWA-1

Class: Bacterial outer membrane biogenesis. Proteins placed by automatic annotation (unreviewed entries).

Member: lipid IVA 3-deoxy-D-manno-octulosonic acid transferase (EC 2.4.99.12). Genes: Pnuc_1793 (A4SZU2)
  lipid IVA (E. coli) + CMP-3-deoxy-beta-D-manno-octulosonate = alpha-Kdo-(2->6)-lipid IVA (E. coli) + CMP + H(+) [RHEA:28066]
